IgSF CAM signaling - Neoasaia chiangmaiensis
KEGG pathway nch04517
Organism: Neoasaia chiangmaiensis (Prokaryotes > Bacteria > Alphaproteobacteria > Neoasaia)
Derived from the reference map by orthology, which does not show that the pathway is active here.

## Genes
  A0U93_04950: energy transducer TonB [K23612]
